Organism: Hallella colorans. Proteins placed by automatic annotation (unreviewed entries).

Sub-pathway: L-isoleucine from 2-oxobutanoate
Step 4 of 4: branched-chain-amino-acid transaminase (EC 2.6.1.42). Genes: C7379_107102 (A0A2U0UBY1)
  L-isoleucine + 2-oxoglutarate = (S)-3-methyl-2-oxopentanoate + L-glutamate [RHEA:24801]
  L-valine + 2-oxoglutarate = 3-methyl-2-oxobutanoate + L-glutamate [RHEA:24813]
  L-leucine + 2-oxoglutarate = 4-methyl-2-oxopentanoate + L-glutamate [RHEA:18321]

Pathway: L-isoleucine biosynthesis (amino-acid biosynthesis) in Hallella colorans.
